Clusters of the STRING functional association network
Organism: Eucalyptus grandis

Mixed, incl. Caffeate O-methyltransferase activity, and Circadian regulation of translation: EUGRSUZ_L00890, EUGRSUZ_H01251, EUGRSUZ_E03875, EUGRSUZ_D01614, EUGRSUZ_B03840
Mixed, incl. Caffeate O-methyltransferase activity, and Circadian regulation of translation: EUGRSUZ_H00889, EUGRSUZ_H01244, EUGRSUZ_D01617, EUGRSUZ_B01747, EUGRSUZ_B03838
Mixed, incl. Caffeate O-methyltransferase activity, and Berberine/berberine-like: EUGRSUZ_H01243, EUGRSUZ_F04195, EUGRSUZ_D00088, EUGRSUZ_C02389, EUGRSUZ_A02870
Mixed, incl. Aldehyde dehydrogenase, cysteine active site, and Sinapyl alcohol dehydrogenase activity: EUGRSUZ_J02393, EUGRSUZ_J03114, EUGRSUZ_I00717, EUGRSUZ_H01241, EUGRSUZ_H03924, EUGRSUZ_H03926, EUGRSUZ_H03920, EUGRSUZ_H04903, A0A059BC41, EUGRSUZ_F03794, EUGRSUZ_E01104, EUGRSUZ_E01105, EUGRSUZ_E01119, EUGRSUZ_E03146, EUGRSUZ_C03858, EUGRSUZ_C03857, EUGRSUZ_C03854, EUGRSUZ_C03853, EUGRSUZ_C03856, EUGRSUZ_C03859, EUGRSUZ_B00135, EUGRSUZ_A01397
Mixed, incl. Aldehyde dehydrogenase, cysteine active site, and Sinapyl alcohol dehydrogenase activity: EUGRSUZ_J02393, EUGRSUZ_J03114, EUGRSUZ_H03924, EUGRSUZ_H03926, EUGRSUZ_H03920, EUGRSUZ_H04903, A0A059BC41, EUGRSUZ_F03794, EUGRSUZ_E01104, EUGRSUZ_E01105, EUGRSUZ_E03146, EUGRSUZ_C03858, EUGRSUZ_C03857, EUGRSUZ_C03853, EUGRSUZ_C03856, EUGRSUZ_C03859, EUGRSUZ_B00135
Mixed, incl. Aldehyde dehydrogenase, cysteine active site, and cinnamoyl-CoA reductase activity: EUGRSUZ_J02393, EUGRSUZ_J03114, EUGRSUZ_H03924, A0A059BC41, EUGRSUZ_F03794, EUGRSUZ_E01104, EUGRSUZ_E03146, EUGRSUZ_C03857, EUGRSUZ_C03853, EUGRSUZ_C03859, EUGRSUZ_B00135
Mixed, incl. cinnamoyl-CoA reductase activity, and 4-coumarate-CoA ligase activity: EUGRSUZ_J02393, EUGRSUZ_J03114, EUGRSUZ_E03146, EUGRSUZ_C03853, EUGRSUZ_B00135
Mixed, incl. Caffeate O-methyltransferase activity, and Aldehyde dehydrogenase, cysteine active site: EUGRSUZ_I00717, EUGRSUZ_H01241, EUGRSUZ_E01119, EUGRSUZ_C03854, EUGRSUZ_A01397
D-isomer specific 2-hydroxyacid dehydrogenase, NAD-binding domain conserved site 1, and Hydrogen peroxide: EUGRSUZ_J02484, EUGRSUZ_H00349, EUGRSUZ_H01250, EUGRSUZ_H04063, EUGRSUZ_E01110, EUGRSUZ_A02460
Caffeate O-methyltransferase activity, and Peroxidase, active site: EUGRSUZ_J02173, EUGRSUZ_I02470, EUGRSUZ_H00888, EUGRSUZ_E01115, EUGRSUZ_E03874, EUGRSUZ_E03708, EUGRSUZ_B01744, EUGRSUZ_A00682
Mixed, incl. Ubiquitin domain, and Ubiquitin-conjugating enzyme E2: EUGRSUZ_L00891, EUGRSUZ_L00369, EUGRSUZ_K00373, EUGRSUZ_K00415, A0A059A2C9, A0A059A3B1, EUGRSUZ_K02106, EUGRSUZ_K02171, EUGRSUZ_K02172, EUGRSUZ_K02668, EUGRSUZ_J00032, EUGRSUZ_J01907, EUGRSUZ_I01434, EUGRSUZ_I01516, EUGRSUZ_H00892, EUGRSUZ_H03302, EUGRSUZ_H03022, EUGRSUZ_G01777, EUGRSUZ_G01780, EUGRSUZ_G01858, EUGRSUZ_G02684, A0A059BJ50, EUGRSUZ_F00162, A0A059BMQ2, A0A059BN38, EUGRSUZ_F01066, EUGRSUZ_F01772, EUGRSUZ_F02911, EUGRSUZ_F03648, EUGRSUZ_E03706, EUGRSUZ_E04235, EUGRSUZ_D01414, EUGRSUZ_D01415, EUGRSUZ_D01416, EUGRSUZ_D01752, EUGRSUZ_D01776, EUGRSUZ_C03846, EUGRSUZ_B00440, EUGRSUZ_B00438, EUGRSUZ_B02226, EUGRSUZ_B03309, EUGRSUZ_B03557, EUGRSUZ_A01266, EUGRSUZ_A01424, EUGRSUZ_A01178, EUGRSUZ_A01163, EUGRSUZ_A01722, EUGRSUZ_A02509, EUGRSUZ_A02535
Caffeate O-methyltransferase activity, and Peroxidase, active site: EUGRSUZ_L01659, EUGRSUZ_G00017, EUGRSUZ_F01676, EUGRSUZ_E02655, EUGRSUZ_C02751, EUGRSUZ_B03369, EUGRSUZ_A01395, EUGRSUZ_A02147
Mixed, incl. Ubiquitin domain, and Ubiquitin-conjugating enzyme E2: EUGRSUZ_L00891, EUGRSUZ_L00369, EUGRSUZ_K00373, EUGRSUZ_K00415, A0A059A2C9, A0A059A3B1, EUGRSUZ_K02106, EUGRSUZ_K02171, EUGRSUZ_K02172, EUGRSUZ_K02668, EUGRSUZ_J00032, EUGRSUZ_J01907, EUGRSUZ_I01516, EUGRSUZ_H00892, EUGRSUZ_H03302, EUGRSUZ_H03022, EUGRSUZ_G01777, EUGRSUZ_G01780, EUGRSUZ_G01858, EUGRSUZ_G02684, A0A059BJ50, EUGRSUZ_F00162, A0A059BMQ2, A0A059BN38, EUGRSUZ_F01066, EUGRSUZ_F01772, EUGRSUZ_F02911, EUGRSUZ_E03706, EUGRSUZ_E04235, EUGRSUZ_D01414, EUGRSUZ_D01415, EUGRSUZ_D01416, EUGRSUZ_D01752, EUGRSUZ_D01776, EUGRSUZ_B00440, EUGRSUZ_B00438, EUGRSUZ_B02226, EUGRSUZ_B03309, EUGRSUZ_A01266, EUGRSUZ_A01424, EUGRSUZ_A01178, EUGRSUZ_A01163, EUGRSUZ_A01722, EUGRSUZ_A02535
Hydrogen peroxide, and Caffeate O-methyltransferase activity: EUGRSUZ_L02460, EUGRSUZ_K00449, EUGRSUZ_H00887, EUGRSUZ_H01249, EUGRSUZ_F02625, EUGRSUZ_F03724, EUGRSUZ_E01117, EUGRSUZ_A02459
Hydrogen peroxide, and D-isomer specific 2-hydroxyacid dehydrogenase, NAD-binding domain conserved site 1: EUGRSUZ_J02352, EUGRSUZ_I02385, EUGRSUZ_H00347, EUGRSUZ_H01252, EUGRSUZ_F02623, EUGRSUZ_E01103, EUGRSUZ_E03164, EUGRSUZ_E03715
Mixed, incl. Ubiquitin domain, and Ubiquitin-conjugating enzyme E2: EUGRSUZ_L00891, EUGRSUZ_L00369, EUGRSUZ_K00373, EUGRSUZ_K00415, A0A059A2C9, A0A059A3B1, EUGRSUZ_K02106, EUGRSUZ_K02171, EUGRSUZ_K02172, EUGRSUZ_K02668, EUGRSUZ_J00032, EUGRSUZ_J01907, EUGRSUZ_I01516, EUGRSUZ_H00892, EUGRSUZ_H03302, EUGRSUZ_H03022, EUGRSUZ_G01777, EUGRSUZ_G01780, EUGRSUZ_G01858, EUGRSUZ_G02684, A0A059BJ50, A0A059BMQ2, A0A059BN38, EUGRSUZ_F01772, EUGRSUZ_F02911, EUGRSUZ_E03706, EUGRSUZ_D01414, EUGRSUZ_D01415, EUGRSUZ_D01752, EUGRSUZ_D01776, EUGRSUZ_B00440, EUGRSUZ_B00438, EUGRSUZ_B02226, EUGRSUZ_B03309, EUGRSUZ_A01266, EUGRSUZ_A01424, EUGRSUZ_A01178, EUGRSUZ_A01163, EUGRSUZ_A01722
Mixed, incl. Ubiquitin domain, and Ubiquitin-dependent protein catabolic process via the N-end rule pathway: EUGRSUZ_L00891, EUGRSUZ_L00369, EUGRSUZ_K00373, EUGRSUZ_K00415, A0A059A2C9, A0A059A3B1, EUGRSUZ_K02171, EUGRSUZ_K02172, EUGRSUZ_K02668, EUGRSUZ_J00032, EUGRSUZ_J01907, EUGRSUZ_I01516, EUGRSUZ_H00892, EUGRSUZ_H03022, EUGRSUZ_G01777, EUGRSUZ_G01780, EUGRSUZ_G01858, EUGRSUZ_G02684, A0A059BJ50, A0A059BMQ2, EUGRSUZ_F01772, EUGRSUZ_F02911, EUGRSUZ_E03706, EUGRSUZ_D01415, EUGRSUZ_B00440, EUGRSUZ_B00438, EUGRSUZ_B02226, EUGRSUZ_B03309, EUGRSUZ_A01266, EUGRSUZ_A01424, EUGRSUZ_A01178, EUGRSUZ_A01163, EUGRSUZ_A01722
Stilbenoid, diarylheptanoid and gingerol biosynthesis: EUGRSUZ_L01904, EUGRSUZ_L01434, EUGRSUZ_K01978, EUGRSUZ_J03136, EUGRSUZ_I01134, EUGRSUZ_I01579, EUGRSUZ_H02828, EUGRSUZ_H03914, EUGRSUZ_H04646, EUGRSUZ_H04643, EUGRSUZ_G00905, EUGRSUZ_G00931, EUGRSUZ_G00906, EUGRSUZ_G00910, EUGRSUZ_G00924, EUGRSUZ_G01417, EUGRSUZ_G00903, EUGRSUZ_G01526, EUGRSUZ_G01531, EUGRSUZ_G01522, EUGRSUZ_G01527, EUGRSUZ_G01532, EUGRSUZ_G01528, EUGRSUZ_G01520, EUGRSUZ_G01530, EUGRSUZ_G01529, EUGRSUZ_F03972, EUGRSUZ_F03978, EUGRSUZ_F03974, EUGRSUZ_D01635, EUGRSUZ_D01509, EUGRSUZ_D01632, EUGRSUZ_C00924, EUGRSUZ_C00927, EUGRSUZ_C02267, EUGRSUZ_C02381, EUGRSUZ_C02371, EUGRSUZ_C02380, EUGRSUZ_C02375, EUGRSUZ_C02403, EUGRSUZ_C02269, EUGRSUZ_C02376, EUGRSUZ_C04213, EUGRSUZ_B01441, EUGRSUZ_B03220, EUGRSUZ_B03219, EUGRSUZ_B03224, EUGRSUZ_B03223, EUGRSUZ_B03222, EUGRSUZ_B03227, EUGRSUZ_B03452, EUGRSUZ_B03906
Stilbenoid, diarylheptanoid and gingerol biosynthesis: EUGRSUZ_L01904, EUGRSUZ_L01434, EUGRSUZ_K01978, EUGRSUZ_J03136, EUGRSUZ_I01134, EUGRSUZ_H03914, EUGRSUZ_G00905, EUGRSUZ_G00931, EUGRSUZ_G00906, EUGRSUZ_G00910, EUGRSUZ_G00924, EUGRSUZ_G01417, EUGRSUZ_G00903, EUGRSUZ_G01526, EUGRSUZ_G01531, EUGRSUZ_G01522, EUGRSUZ_G01527, EUGRSUZ_G01532, EUGRSUZ_G01528, EUGRSUZ_G01520, EUGRSUZ_G01530, EUGRSUZ_G01529, EUGRSUZ_F03972, EUGRSUZ_F03978, EUGRSUZ_F03974, EUGRSUZ_D01635, EUGRSUZ_D01632, EUGRSUZ_C00924, EUGRSUZ_C00927, EUGRSUZ_C02267, EUGRSUZ_C02381, EUGRSUZ_C02371, EUGRSUZ_C02380, EUGRSUZ_C02375, EUGRSUZ_C02403, EUGRSUZ_C02269, EUGRSUZ_C02376, EUGRSUZ_C04213, EUGRSUZ_B01441, EUGRSUZ_B03220, EUGRSUZ_B03219, EUGRSUZ_B03224, EUGRSUZ_B03223, EUGRSUZ_B03222, EUGRSUZ_B03227, EUGRSUZ_B03452
Stilbenoid, diarylheptanoid and gingerol biosynthesis: EUGRSUZ_L01904, EUGRSUZ_L01434, EUGRSUZ_K01978, EUGRSUZ_J03136, EUGRSUZ_I01134, EUGRSUZ_G00905, EUGRSUZ_G00931, EUGRSUZ_G00906, EUGRSUZ_G00910, EUGRSUZ_G01417, EUGRSUZ_G00903, EUGRSUZ_G01526, EUGRSUZ_G01531, EUGRSUZ_G01522, EUGRSUZ_G01532, EUGRSUZ_G01528, EUGRSUZ_G01520, EUGRSUZ_G01530, EUGRSUZ_G01529, EUGRSUZ_F03972, EUGRSUZ_F03978, EUGRSUZ_F03974, EUGRSUZ_D01635, EUGRSUZ_D01632, EUGRSUZ_C00927, EUGRSUZ_C02267, EUGRSUZ_C02371, EUGRSUZ_C02380, EUGRSUZ_C02375, EUGRSUZ_C02403, EUGRSUZ_C02269, EUGRSUZ_C02376, EUGRSUZ_C04213, EUGRSUZ_B01441, EUGRSUZ_B03220, EUGRSUZ_B03219, EUGRSUZ_B03224, EUGRSUZ_B03223, EUGRSUZ_B03222, EUGRSUZ_B03227, EUGRSUZ_B03452
Stilbenoid, diarylheptanoid and gingerol biosynthesis: EUGRSUZ_L01904, EUGRSUZ_L01434, EUGRSUZ_J03136, EUGRSUZ_G00931, EUGRSUZ_G00906, EUGRSUZ_G00910, EUGRSUZ_G00903, EUGRSUZ_G01526, EUGRSUZ_G01531, EUGRSUZ_G01522, EUGRSUZ_G01532, EUGRSUZ_G01528, EUGRSUZ_G01530, EUGRSUZ_G01529, EUGRSUZ_D01632, EUGRSUZ_C00927, EUGRSUZ_C02267, EUGRSUZ_C02371, EUGRSUZ_C02380, EUGRSUZ_C02375, EUGRSUZ_C02403, EUGRSUZ_C02376, EUGRSUZ_B03220, EUGRSUZ_B03219, EUGRSUZ_B03224, EUGRSUZ_B03223, EUGRSUZ_B03222, EUGRSUZ_B03452
Stilbenoid, diarylheptanoid and gingerol biosynthesis: EUGRSUZ_L01904, EUGRSUZ_L01434, EUGRSUZ_G00931, EUGRSUZ_G00906, EUGRSUZ_G00910, EUGRSUZ_G00903, EUGRSUZ_G01526, EUGRSUZ_G01531, EUGRSUZ_G01522, EUGRSUZ_G01532, EUGRSUZ_G01528, EUGRSUZ_G01529, EUGRSUZ_C02267, EUGRSUZ_C02371, EUGRSUZ_C02380, EUGRSUZ_C02375, EUGRSUZ_C02376, EUGRSUZ_B03220, EUGRSUZ_B03219, EUGRSUZ_B03224, EUGRSUZ_B03223, EUGRSUZ_B03222, EUGRSUZ_B03452
Mixed, incl. Ubiquitin domain, and Ubiquitin-dependent protein catabolic process via the N-end rule pathway: EUGRSUZ_L00891, EUGRSUZ_L00369, EUGRSUZ_K00373, EUGRSUZ_K00415, A0A059A2C9, A0A059A3B1, EUGRSUZ_K02171, EUGRSUZ_K02172, EUGRSUZ_K02668, EUGRSUZ_J00032, EUGRSUZ_J01907, EUGRSUZ_I01516, EUGRSUZ_H00892, EUGRSUZ_H03022, EUGRSUZ_G01858, EUGRSUZ_G02684, A0A059BJ50, EUGRSUZ_F01772, EUGRSUZ_F02911, EUGRSUZ_E03706, EUGRSUZ_B00440, EUGRSUZ_B00438, EUGRSUZ_B02226, EUGRSUZ_B03309, EUGRSUZ_A01266, EUGRSUZ_A01178, EUGRSUZ_A01163, EUGRSUZ_A01722
Stilbenoid, diarylheptanoid and gingerol biosynthesis: EUGRSUZ_L01904, EUGRSUZ_G00931, EUGRSUZ_G00906, EUGRSUZ_G01526, EUGRSUZ_G01531, EUGRSUZ_G01522, EUGRSUZ_G01532, EUGRSUZ_G01529, EUGRSUZ_C02267, EUGRSUZ_C02380, EUGRSUZ_C02375, EUGRSUZ_B03220, EUGRSUZ_B03219, EUGRSUZ_B03224, EUGRSUZ_B03223, EUGRSUZ_B03222, EUGRSUZ_B03452
Stilbenoid, diarylheptanoid and gingerol biosynthesis: EUGRSUZ_G00931, EUGRSUZ_G01526, EUGRSUZ_G01531, EUGRSUZ_G01522, EUGRSUZ_G01532, EUGRSUZ_C02267, EUGRSUZ_C02375, EUGRSUZ_B03219, EUGRSUZ_B03224, EUGRSUZ_B03222, EUGRSUZ_B03452
Stilbenoid, diarylheptanoid and gingerol biosynthesis: EUGRSUZ_G01526, EUGRSUZ_G01531, EUGRSUZ_C02267, EUGRSUZ_B03219, EUGRSUZ_B03452
Mixed, incl. Synthesis of active ubiquitin: roles of E1 and E2 enzymes, and Ribosomal protein L40e: EUGRSUZ_L00891, EUGRSUZ_L00369, EUGRSUZ_K00415, A0A059A2C9, A0A059A3B1, EUGRSUZ_K02171, EUGRSUZ_K02172, EUGRSUZ_K02668, EUGRSUZ_J00032, EUGRSUZ_J01907, EUGRSUZ_I01516, EUGRSUZ_H00892, EUGRSUZ_H03022, EUGRSUZ_G01858, EUGRSUZ_G02684, A0A059BJ50, EUGRSUZ_F02911, EUGRSUZ_E03706, EUGRSUZ_B00440, EUGRSUZ_B00438, EUGRSUZ_B02226, EUGRSUZ_B03309, EUGRSUZ_A01163
Chalcone/stilbene synthase, active site, and Stilbenoid, diarylheptanoid and gingerol biosynthesis: EUGRSUZ_J03136, EUGRSUZ_G01530, EUGRSUZ_D01632, EUGRSUZ_C00927, EUGRSUZ_C02403
Mixed, incl. Ubiquitin-activating enzyme E1, and Ribosomal L40e family: EUGRSUZ_L00891, EUGRSUZ_L00369, A0A059A2C9, EUGRSUZ_J00032, EUGRSUZ_J01907, EUGRSUZ_F02911, EUGRSUZ_B02226, EUGRSUZ_A01163
Stilbenoid, diarylheptanoid and gingerol biosynthesis: EUGRSUZ_K01978, EUGRSUZ_I01134, EUGRSUZ_G00905, EUGRSUZ_G01417, EUGRSUZ_G01520, EUGRSUZ_F03972, EUGRSUZ_F03978, EUGRSUZ_F03974, EUGRSUZ_D01635, EUGRSUZ_C02269, EUGRSUZ_C04213, EUGRSUZ_B01441, EUGRSUZ_B03227
Stilbenoid, diarylheptanoid and gingerol biosynthesis: EUGRSUZ_K01978, EUGRSUZ_G00905, EUGRSUZ_G01417, EUGRSUZ_F03972, EUGRSUZ_C02269, EUGRSUZ_C04213, EUGRSUZ_B03227
Hydroxycinnamoyltransferase activity, and Chalcone/stilbene synthase, active site: EUGRSUZ_I01134, EUGRSUZ_F03978, EUGRSUZ_F03974, EUGRSUZ_D01635, EUGRSUZ_B01441
Chalcone synthase activity, and Stilbenoid, diarylheptanoid and gingerol biosynthesis: EUGRSUZ_H03914, EUGRSUZ_G00924, EUGRSUZ_G01527, EUGRSUZ_C00924, EUGRSUZ_C02381
Acyl chain remodeling of DAG and TAG, and Hydroxycinnamoyltransferase activity: EUGRSUZ_G02767, EUGRSUZ_F02557, EUGRSUZ_F03973, EUGRSUZ_A02190, EUGRSUZ_A02188
Aromatic amino acid lyase, and Ubiquinone and other terpenoid-quinone biosynthesis: EUGRSUZ_K00087, EUGRSUZ_K02927, EUGRSUZ_K02929, EUGRSUZ_J01079, EUGRSUZ_J01164, EUGRSUZ_J00907, EUGRSUZ_J01844, EUGRSUZ_H04644, EUGRSUZ_H04650, EUGRSUZ_G02848, EUGRSUZ_G02828, EUGRSUZ_G02849, EUGRSUZ_G02851, EUGRSUZ_G02850, EUGRSUZ_D02624, EUGRSUZ_C00065, EUGRSUZ_C00925, EUGRSUZ_C02284, EUGRSUZ_C03680, EUGRSUZ_C03932, EUGRSUZ_C03570, EUGRSUZ_B02687, EUGRSUZ_B03502, EUGRSUZ_B03942, EUGRSUZ_B03943, EUGRSUZ_A01144
Mixed, incl. Phenylpropanoid metabolism, and 4-coumarate-CoA ligase activity: EUGRSUZ_K00087, EUGRSUZ_J01079, EUGRSUZ_J01164, EUGRSUZ_J01844, EUGRSUZ_H04650, EUGRSUZ_G02848, EUGRSUZ_G02828, EUGRSUZ_G02849, EUGRSUZ_G02850, EUGRSUZ_D02624, EUGRSUZ_C00065, EUGRSUZ_C00925, EUGRSUZ_C02284, EUGRSUZ_C03932, EUGRSUZ_C03570, EUGRSUZ_B02687, EUGRSUZ_B03502, EUGRSUZ_B03942, EUGRSUZ_B03943, EUGRSUZ_A01144
Mixed, incl. Phenylpropanoid metabolism, and 4-coumarate-CoA ligase activity: EUGRSUZ_K00087, EUGRSUZ_J01079, EUGRSUZ_J01164, EUGRSUZ_J01844, EUGRSUZ_H04650, EUGRSUZ_G02848, EUGRSUZ_D02624, EUGRSUZ_C00065, EUGRSUZ_C03570, EUGRSUZ_B02687, EUGRSUZ_B03502, EUGRSUZ_B03942, EUGRSUZ_A01144
4-coumarate-CoA ligase activity, and Phenylpropanoid metabolism: EUGRSUZ_K00087, EUGRSUZ_J01844, EUGRSUZ_G02848, EUGRSUZ_D02624, EUGRSUZ_C00065, EUGRSUZ_A01144
Mixed, incl. Acyl chain remodeling of DAG and TAG, and Alkaloid metabolic process: EUGRSUZ_I02371, EUGRSUZ_H01110, EUGRSUZ_H03315, EUGRSUZ_F02624, EUGRSUZ_F02494, EUGRSUZ_F03954, EUGRSUZ_E00040, EUGRSUZ_B00139, EUGRSUZ_A01282, EUGRSUZ_A01600
Mixed, incl. Alkaloid metabolic process, and cinnamoyl-CoA reductase activity: EUGRSUZ_F02624, EUGRSUZ_F02494, EUGRSUZ_F03954, EUGRSUZ_B00139, EUGRSUZ_A01600
